Organism: Cereibacter azotoformans. Proteins placed by automatic annotation (unreviewed entries).

Sub-pathway: D-glyceraldehyde 3-phosphate and glycerone phosphate from D-glucose
Step 2 of 4: glucose-6-phosphate isomerase (EC 5.3.1.9). Genes: pgi (C8J28_102303, A0A2T5KDS3)
  alpha-D-glucose 6-phosphate = beta-D-fructose 6-phosphate [RHEA:11816]
Step 4 of 4: fructose-bisphosphate aldolase (EC 4.1.2.13). Genes: C8J28_1414 (A0A2T5JLD9), C8J28_107106 (A0A2T5K8L3)
  beta-D-fructose 1,6-bisphosphate = D-glyceraldehyde 3-phosphate + dihydroxyacetone phosphate [RHEA:14729]

Sub-pathway: D-glyceraldehyde 3-phosphate from glycerone phosphate
Step 1 of 1: triose-phosphate isomerase (EC 5.3.1.1). Genes: tpiA (C8J28_101249, A0A2T5KER3)
  D-glyceraldehyde 3-phosphate = dihydroxyacetone phosphate [RHEA:18585]

Sub-pathway: pyruvate from D-glyceraldehyde 3-phosphate
Step 2 of 5: phosphoglycerate kinase (EC 2.7.2.3). Genes: pgk (C8J28_106175, A0A2T5K9C9)
  (2R)-3-phosphoglycerate + ATP = (2R)-3-phospho-glyceroyl phosphate + ADP [RHEA:14801]
Step 3 of 5: phosphoglycerate mutase (2,3-diphosphoglycerate-dependent) (EC 5.4.2.11); phosphoglycerate mutase (2,3-diphosphoglycerate-independent) (EC 5.4.2.12). Genes: gpmI (C8J28_11277, A0A2T5K340)
  (2R)-2-phosphoglycerate = (2R)-3-phosphoglycerate [RHEA:15901]
Step 4 of 5: phosphopyruvate hydratase (EC 4.2.1.11). Genes: eno (C8J28_116107, A0A2T5JWT9)
  (2R)-2-phosphoglycerate = phosphoenolpyruvate + H2O [RHEA:10164]
Step 5 of 5: pyruvate kinase (EC 2.7.1.40). Genes: C8J28_108107 (A0A2T5K7H5)
  pyruvate + ATP = phosphoenolpyruvate + ADP + H(+) [RHEA:18157]

Pathway: glycolysis (carbohydrate degradation) in Cereibacter azotoformans.
